IMP biosynthesis via salvage pathway in Rhodoglobus vestalii

Class: Purine metabolism. Proteins placed by automatic annotation (unreviewed entries).

Sub-pathway: IMP from hypoxanthine
Step 1 of 1: hypoxanthine phosphoribosyltransferase (EC 2.4.2.8). Genes: FB472_1909 (A0A8H2K7C6)
  IMP + diphosphate = hypoxanthine + 5-phospho-alpha-D-ribose 1-diphosphate [RHEA:17973]
  GMP + diphosphate = guanine + 5-phospho-alpha-D-ribose 1-diphosphate [RHEA:25424]
